Pathway: ABC transporters - Haloarcula taiwanensis
KEGG pathway hta02010
Organism: Haloarcula taiwanensis (Prokaryotes > Archaea > Methanobacteriota > Haloarcula)
Genes are placed on KEGG's reference pathway by orthology. The organism may not use every step.
Class: Environmental Information Processing > Membrane transport

The ATP-binding cassette (ABC) transporters form one of the largest known protein families, and are widespread in bacteria, archaea, and eukaryotes. They couple ATP hydrolysis to active transport of a wide variety of substrates such as ions, sugars, lipids, sterols, peptides, proteins, and drugs. The structure of a prokaryotic ABC transporter usually consists of three components; typically two integral membrane proteins each having six transmembrane segments, two peripheral proteins that bind and hydrolyze ATP, and a periplasmic (or lipoprotein) substrate-binding protein. Many of the genes for the three components form operons as in fact observed in many bacterial and archaeal genomes. On the other hand, in a typical eukaryotic ABC transporter, the membrane spanning protein and the ATP-binding protein are fused, forming a multi-domain protein with the membrane-spanning domain (MSD) and the nucleotide-binding domain (NBD).

## Interactions and regulation (reference wiring, genes placed by orthology)
- Key: -> activation, -| inhibition, => induced expression, =| repressed expression, --- binding, -+- dissociation, ..> indirect effect, -/- lost interaction, ... state change.
- Orthophosphate is linked to the complex of BVU17_10130 [pstB]/BVU17_12725 [pstB] + BVU17_10135 [pstA]/BVU17_12730 [pstA] + BVU17_10140 [pstC]/BVU17_12735 [pstC] + BVU17_10145 [pstS]/BVU17_12740 [pstS] (relation type not given)
- Molybdate/Tungstate is linked to the complex of BVU17_08610 [wtpB] + BVU17_08605 [wtpA] (relation type not given)
- Tungstate is linked to the complex of BVU17_02510 [tupC] + BVU17_02515 [tupB] + BVU17_02520 [tupA] (relation type not given)
- Orthophosphoric monoester is linked to the complex of BVU17_17280 [phnC]/BVU17_17385 [phnC] + BVU17_17275 [phnE]/BVU17_17390 [phnE]/BVU17_17395 [phnE] + BVU17_17285 [phnD]/BVU17_17380 [phnD] (relation type not given)
- Alkanesulfonate is linked to the complex of BVU17_09360 [ssuB]/BVU17_17220 [ssuB] + BVU17_09355 [ssuC]/BVU17_17225 [ssuC] + BVU17_09350 [ssuA]/BVU17_17230 [ssuA] (relation type not given)
- Spermidine/Putrescine is linked to the complex of BVU17_00685 [potA] + BVU17_00690 [potB] + BVU17_00695 [potC] + BVU17_00680 [potD] (relation type not given)
- Thiamine is linked to the complex of BVU17_04390 [thiQ] + BVU17_04395 [thiP] + BVU17_04400 [thiB] (relation type not given)
- Fe3+ is linked to the complex of BVU17_07500 [afuC] + BVU17_07495 [afuB] + BVU17_07490 [afuA] (relation type not given)
- Heme is linked to BVU17_09490 [ccmC] (relation type not given)
- Maltose/Maltodextrin is linked to BVU17_03895 [msmX] group (BVU17_03895 [msmX], BVU17_07550 [msmX], BVU17_13585 [msmX], BVU17_16710 [msmX], BVU17_17620 [msmX]) (relation type not given)
- Galactose oligosaccharide/Cyclomaltodextrin/Maltodextrin is linked to the complex of BVU17_03895 [msmX] group + BVU17_13565 [ganQ] + BVU17_13570 [ganP] + BVU17_13575 [cycB] (relation type not given)
- L-Valine/L-Leucine/L-Isoleucine is linked to the complex of BVU17_01800 [livF] group (BVU17_01800 [livF], BVU17_06190 [livF], BVU17_06335 [livF], BVU17_07130 [livF], BVU17_09650 [livF], BVU17_14080 [livF], BVU17_15170 [livF], BVU17_17480 [livF]) + BVU17_01805 [livG] group (BVU17_01805 [livG], BVU17_06185 [livG], BVU17_06340 [livG], BVU17_07125 [livG], BVU17_09655 [livG], BVU17_14085 [livG], BVU17_15175 [livG]) + BVU17_01810 [livM] group (BVU17_01810 [livM], BVU17_06200 [livM], BVU17_06345 [livM], BVU17_07120 [livM], BVU17_09660 [livM], BVU17_14090 [livM], BVU17_17490 [livM]) + BVU17_01815 [livH] group (BVU17_01815 [livH], BVU17_06195 [livH], BVU17_06350 [livH], BVU17_07115 [livH], BVU17_09665 [livH], BVU17_14095 [livH], BVU17_15180 [livH], BVU17_17495 [livH]) + BVU17_06180 [livK] group (BVU17_06180 [livK], BVU17_09670 [livK], BVU17_14100 [livK], BVU17_15185 [livK]) (relation type not given)
- Melibiose/Raffinose/Isomaltotriose is linked to BVU17_03895 [msmX] group (relation type not given)
- Mannitol/D-Sorbitol is linked to the complex of BVU17_03895 [msmX] group + BVU17_17625 [smoG] + BVU17_17630 [smoF] + BVU17_17635 [smoE] (relation type not given)
- Urea is linked to the complex of BVU17_15535 [urtE] + BVU17_15540 [urtD] + BVU17_15545 [urtC] + BVU17_15550 [urtB] + BVU17_15555 [urtA] (relation type not given)
- Sucrose/Maltose/alpha,alpha-Trehalose is linked to BVU17_03895 [msmX] group (relation type not given)
- alpha,alpha-Trehalose/Maltose is linked to the complex of BVU17_07555 [thuG] + BVU17_07560 [thuF] + BVU17_07565 [thuE] (relation type not given)
- Cellobiose is linked to BVU17_03895 [msmX] group (relation type not given)
- alpha-1,5-L-Arabinobiose/alpha-1,5-L-Arabinotriose/alpha-1,5-L-Arabinotetraose is linked to BVU17_03895 [msmX] group (relation type not given)
- Chitobiose is linked to BVU17_03895 [msmX] group (relation type not given)
- D-Glucose/D-Mannose is linked to the complex of BVU17_03895 [msmX] group + BVU17_03890 [gtsC] + BVU17_03885 [gtsB] + BVU17_07530 [gtsA] (relation type not given)
- Adenosine/Inosine/Uridine is linked to the complex of BVU17_00230 [bmpA] group (BVU17_00230 [bmpA], BVU17_14920 [bmpA], BVU17_16290 [bmpA], BVU17_16295 [bmpA]) + BVU17_14905 [nupC]/BVU17_16310 [nupC] + BVU17_14915 [nupA]/BVU17_16300 [nupA] + BVU17_14910 [nupB]/BVU17_16305 [nupB] (relation type not given)
- Zinc cation is linked to the complex of BVU17_05570 [znuC] + BVU17_05575 [znuB] + BVU17_05565 [znuA] (relation type not given)
- Cobalt ion is linked to the complex of BVU17_13360 [cbiQ] + BVU17_13370 [cbiM] + BVU17_13355 [cbiO] + BVU17_13365 [cbiN] (relation type not given)
- Nickel is linked to the complex of BVU17_13360 [cbiQ] + BVU17_13370 [cbiM] + BVU17_13355 [cbiO] (relation type not given)
- Biotin is linked to the complex of BVU17_13860 [bioN] + BVU17_13865 [bioM] + BVU17_13870 [bioY] (relation type not given)
- Biotin is linked to the complex of BVU17_01040 [ecfT] + BVU17_13870 [bioY] (relation type not given)

## Genes
- BVU17_02520: molybdenum transporter [K05772]
- BVU17_02515: molybdenum ABC transporter permease [K05773]
- BVU17_02510: phosphate ABC transporter ATP-binding protein [K06857; EC 7.3.2.6]
- BVU17_08605: ABC transporter substrate-binding protein [K15495]
- BVU17_08610: sulfate ABC transporter permease [K15496]
- BVU17_09350: nitrate ABC transporter substrate-binding protein [K15553]
- BVU17_17230: nitrate ABC transporter substrate-binding protein [K15553]
- BVU17_09355: nitrate ABC transporter permease [K15554]
- BVU17_17225: nitrate ABC transporter permease [K15554]
- BVU17_09360: nitrate ABC transporter ATP-binding protein [K15555; EC 7.6.2.14]
- BVU17_17220: nitrate ABC transporter ATP-binding protein [K15555; EC 7.6.2.14]
- BVU17_07490: iron ABC transporter substrate-binding protein [K02012]
- BVU17_07495: iron ABC transporter permease [K02011]
- BVU17_07500: ABC transporter ATP-binding protein [K02010; EC 7.2.2.7]
- BVU17_04400: thiamine ABC transporter substrate-binding protein [K02064]
- BVU17_04395: sulfate ABC transporter permease [K02063]
- BVU17_04390: spermidine/putrescine ABC transporter ATP-binding protein [K02062; EC 7.6.2.15]
- BVU17_00680: spermidine/putrescine ABC transporter substrate-binding protein [K11069]
- BVU17_00695: spermidine/putrescine ABC transporter permease [K11070]
- BVU17_00690: spermidine/putrescine ABC transporter permease [K11071]
- BVU17_00685: spermidine/putrescine ABC transporter ATP-binding protein [K11072; EC 7.6.2.11]
- BVU17_03895: sugar ABC transporter ATP-binding protein [K10112; EC 7.5.2.-]
- BVU17_07550: sugar ABC transporter ATP-binding protein [K10112; EC 7.5.2.-]
- BVU17_13585: sugar ABC transporter ATP-binding protein [K10112; EC 7.5.2.-]
- BVU17_16710: sugar ABC transporter ATP-binding protein [K10112; EC 7.5.2.-]
- BVU17_17620: sugar ABC transporter ATP-binding protein [K10112; EC 7.5.2.-]
- BVU17_13575: sugar ABC transporter substrate-binding protein [K15770]
- BVU17_13570: sugar ABC transporter permease [K15771]
- BVU17_13565: maltose ABC transporter permease [K15772]
- BVU17_17635: ABC transporter substrate-binding protein [K10227]
- BVU17_17630: sugar ABC transporter permease [K10228]
- BVU17_17625: sugar ABC transporter permease [K10229]
- BVU17_07565: sugar ABC transporter substrate-binding protein [K10236]
- BVU17_07560: ABC transporter permease [K10237]
- BVU17_07555: sugar ABC transporter permease [K10238]
- BVU17_00230: BMP family ABC transporter substrate-binding protein [K07335]
- BVU17_14920: BMP family ABC transporter substrate-binding protein [K07335]
- BVU17_16290: BMP family ABC transporter substrate-binding protein [K07335]
- BVU17_16295: BMP family ABC transporter substrate-binding protein [K07335]
- BVU17_14910: ribose ABC transporter permease [K23535]
- BVU17_16305: glucose ABC transporter permease [K23535]
- BVU17_14905: ribose ABC transporter permease [K23536]
- BVU17_16310: ABC transporter permease [K23536]
- BVU17_14915: heme ABC transporter ATP-binding protein [K23537]
- BVU17_16300: ABC transporter ATP-binding protein [K23537]
- BVU17_07530: sugar ABC transporter substrate-binding protein [K17315]
- BVU17_03885: ABC transporter permease [K17316]
- BVU17_03890: ABC transporter permease [K17317]
- BVU17_10145: phosphate ABC transporter substrate-binding protein [K02040]
- BVU17_12740: phosphate ABC transporter substrate-binding protein [K02040]
- BVU17_10140: phosphate ABC transporter permease subunit PstC [K02037]
- BVU17_12735: phosphate ABC transporter permease subunit PstC [K02037]
- BVU17_10135: phosphate ABC transporter, permease protein PstA [K02038]
- BVU17_12730: phosphate ABC transporter, permease protein PstA [K02038]
- BVU17_10130: phosphate ABC transporter ATP-binding protein [K02036; EC 7.3.2.1]
- BVU17_12725: phosphate ABC transporter ATP-binding protein [K02036; EC 7.3.2.1]
- BVU17_17285: phosphate ABC transporter substrate-binding protein [K02044]
- BVU17_17380: phosphate ABC transporter substrate-binding protein [K02044]
- BVU17_17275: phosphonate ABC transporter, permease protein PhnE [K02042]
- BVU17_17390: phosphonate ABC transporter, permease protein PhnE [K02042]
- BVU17_17395: phosphonate ABC transporter, permease protein PhnE [K02042]
- BVU17_17280: phosphonate ABC transporter ATP-binding protein [K02041; EC 7.3.2.2]
- BVU17_17385: phosphonate ABC transporter ATP-binding protein [K02041; EC 7.3.2.2]
- BVU17_06180: branched-chain amino acid ABC transporter substrate-binding protein [K01999]
- BVU17_09670: branched-chain amino acid ABC transporter substrate-binding protein [K01999]
- BVU17_14100: ABC transporter substrate-binding protein [K01999]
- BVU17_15185: branched-chain amino acid ABC transporter substrate-binding protein [K01999]
- BVU17_01815: branched-chain amino acid ABC transporter permease [K01997]
- BVU17_06195: branched-chain amino acid ABC transporter permease [K01997]
- BVU17_06350: branched-chain amino acid ABC transporter permease [K01997]
- BVU17_07115: branched-chain amino acid ABC transporter permease [K01997]
- BVU17_09665: branched-chain amino acid ABC transporter permease [K01997]
- BVU17_14095: branched-chain amino acid ABC transporter permease [K01997]
- BVU17_15180: branched-chain amino acid ABC transporter permease [K01997]
- BVU17_17495: branched-chain amino acid ABC transporter permease [K01997]
- BVU17_01810: branched-chain amino acid ABC transporter permease [K01998]
- BVU17_06200: branched-chain amino acid ABC transporter permease [K01998]
- BVU17_06345: branched-chain amino acid ABC transporter permease [K01998]
- BVU17_07120: branched-chain amino acid ABC transporter permease [K01998]
- BVU17_09660: branched-chain amino acid ABC transporter permease [K01998]
- BVU17_14090: branched-chain amino acid ABC transporter permease [K01998]
- BVU17_17490: branched-chain amino acid ABC transporter permease [K01998]
- BVU17_01805: ABC transporter ATP-binding protein [K01995]
- BVU17_06185: ABC transporter ATP-binding protein [K01995]
- BVU17_06340: ABC transporter ATP-binding protein [K01995]
- BVU17_07125: ABC transporter ATP-binding protein [K01995]
- BVU17_09655: ABC transporter ATP-binding protein [K01995]
- BVU17_14085: ABC transporter ATP-binding protein [K01995]
- BVU17_15175: ABC transporter ATP-binding protein [K01995]
- BVU17_01800: ABC transporter ATP-binding protein [K01996]
- BVU17_06190: ABC transporter ATP-binding protein [K01996]
- BVU17_06335: ABC transporter ATP-binding protein [K01996]
- BVU17_07130: ABC transporter ATP-binding protein [K01996]
- BVU17_09650: ABC transporter ATP-binding protein [K01996]
- BVU17_14080: ABC transporter ATP-binding protein [K01996]
- BVU17_15170: ABC transporter ATP-binding protein [K01996]
- BVU17_17480: ABC transporter ATP-binding protein [K01996]
- BVU17_15555: urea ABC transporter substrate-binding protein [K11959]
- BVU17_15550: urea ABC transporter, permease protein UrtB [K11960]
- BVU17_15545: urea ABC transporter, permease protein UrtC [K11961]
- BVU17_15540: ABC transporter ATP-binding protein [K11962]
- BVU17_15535: ABC transporter ATP-binding protein [K11963]
- BVU17_05565: adhesin [K09815]
- BVU17_05575: ABC transporter permease [K09816]
- BVU17_05570: ABC transporter ATP-binding protein [K09817; EC 7.2.2.20]
- BVU17_13365: metal transporter [K02009]
- BVU17_13370: metal transporter [K02007]
- BVU17_13360: cobalt ECF transporter T component CbiQ [K02008]
- BVU17_13355: cobalt ABC transporter [K02006]
- BVU17_13870: BioY family transporter [K03523]
- BVU17_13860: cobalt ABC transporter permease [K16783]
- BVU17_13865: ABC transporter ATP-binding protein [K16784; EC 7.6.2.-]
- BVU17_01040: ABC transporter permease [K16785]
- BVU17_09490: ABC transporter permease [K02195]
- BVU17_09470: cytochrome
